# Multi-process regulation > phosphatidylinositol and inositol phosphate system > degradation > SAC phosphoinositide phosphatase activities

Organism: Cucumis sativus
Source: MapMan bin assignment (MapMan store resource 536)

Multi-process regulation > phosphatidylinositol and inositol phosphate system > degradation > SAC phosphoinositide phosphatase activities > SAC-group-I phosphoinositide 3,5-phosphatase (5):
- csav3_7g034100
- csav3_6g022770
- csav3_7g034090
- csav3_5g027710
- csav3_2g033000

Multi-process regulation > phosphatidylinositol and inositol phosphate system > degradation > SAC phosphoinositide phosphatase activities > SAC-group-II  phosphoinositide 3-/4-phosphatase (2):
csav3_6g047860, csav3_3g033610

Multi-process regulation > phosphatidylinositol and inositol phosphate system > degradation > SAC phosphoinositide phosphatase activities > SAC-group-III phosphoinositide phosphatase (1):
csav3_4g032510

Identifier: 27.6.2.6
Parent bin: Multi-process regulation > phosphatidylinositol and inositol phosphate system > degradation
Child terms with annotated genes: Multi-process regulation > phosphatidylinositol and inositol phosphate system > degradation > SAC phosphoinositide phosphatase activities > SAC-group-I phosphoinositide 3,5-phosphatase (5); Multi-process regulation > phosphatidylinositol and inositol phosphate system > degradation > SAC phosphoinositide phosphatase activities > SAC-group-II  phosphoinositide 3-/4-phosphatase (2); Multi-process regulation > phosphatidylinositol and inositol phosphate system > degradation > SAC phosphoinositide phosphatase activities > SAC-group-III phosphoinositide phosphatase (1)
